# RNA processing > RNA modification > tRNA maturation > tRNA uridylation > tRNA dihydrouridine synthase

Organism: Glycine max
Source: MapMan bin assignment (MapMan store resource 533)

Genes assigned to this bin (8):
glyma.01g097500, LOC100779457, LOC100783494, LOC100785422, LOC100787829, LOC100789809, LOC100808450, LOC100812753

Identifier: 16.2.4.9.1
Parent bin: RNA processing > RNA modification > tRNA maturation > tRNA uridylation
